EMBL GEMs Rappaport israeli B08008: Histidine metabolism
Organism: Rappaport israeli B08008
10 reactions and 6 genes.
The model file names no subsystems; reactions are grouped by the subsystem or pathway that their identifiers have in BiGG, VMH, KEGG or MetaCyc, so a group may be only a fragment of its pathway.

reaction | equation | compartment | EC | gene rule | PMID
PRPPS: Phosphoribosylpyrophosphate synthetase | ATP + Alpha-D-Ribose 5-phosphate <=> AMP + H+ + 5-Phospho-alpha-D-ribose 1-diphosphate | cytosol | 2.7.6.1 | - | -
ATPPRT: ATP phosphoribosyltransferase | ATP + 5-Phospho-alpha-D-ribose 1-diphosphate => Diphosphate + 1-(5-Phosphoribosyl)-ATP | cytosol | 2.4.2.17 | WP_072281962.1 | -
PRATPP: Phosphoribosyl-ATP pyrophosphatase | H2O + 1-(5-Phosphoribosyl)-ATP => H+ + Diphosphate + 1-(5-Phosphoribosyl)-AMP | cytosol | 3.6.1.31 | WP_072281966.1 | -
PRAMPC: Phosphoribosyl-AMP cyclohydrolase | H2O + 1-(5-Phosphoribosyl)-AMP => 1-(5-Phosphoribosyl)-5-[(5-phosphoribosylamino)methylideneamino]imidazole-4-carboxamide | cytosol | 3.5.4.19 | WP_072281966.1 | -
PRMICI: 1-(5-phosphoribosyl)-5-[(5-phosphoribosylamino)methylideneamino)imidazole-4-carboxamide isomerase | 1-(5-Phosphoribosyl)-5-[(5-phosphoribosylamino)methylideneamino]imidazole-4-carboxamide <=> 5-[(5-phospho-1-deoxyribulos-1-ylamino)methylideneamino]-1-(5-phosphoribosyl)imidazole-4-carboxamide | cytosol | 5.3.1.16 | - | -
IG3PS: Imidazole-glycerol-3-phosphate synthase | L-Glutamine + 5-[(5-phospho-1-deoxyribulos-1-ylamino)methylideneamino]-1-(5-phosphoribosyl)imidazole-4-carboxamide => 5-Amino-1-(5-Phospho-D-ribosyl)imidazole-4-carboxamide + D-erythro-1-(Imidazol-4-yl)glycerol 3-phosphate + L-Glutamate + H+ | cytosol | 4.1.3.- | WP_072281964.1 and WP_072281965.1 | -
IGPDH: Imidazoleglycerol-phosphate dehydratase | D-erythro-1-(Imidazol-4-yl)glycerol 3-phosphate => H2O + 3-(Imidazol-4-yl)-2-oxopropyl phosphate | cytosol | 4.2.1.19 | WP_072281963.1 | -
HSTPT: Histidinol-phosphate transaminase | L-Glutamate + 3-(Imidazol-4-yl)-2-oxopropyl phosphate => 2-Oxoglutarate + L-Histidinol phosphate | cytosol | 2.6.1.9 | - | -
HISTP: Histidinol-phosphatase | H2O + L-Histidinol phosphate => L-Histidinol + Phosphate | cytosol | 3.1.3.15 | WP_072280988.1 or WP_072281963.1 | -
HISTD: Histidinol dehydrogenase | H2O + L-Histidinol + 2 NAD+ => 3 H+ + L-Histidine + 2 NADH | cytosol | 1.1.1.23 | - | -

Genes: WP_072281962.1, WP_072280988.1, WP_072281963.1, WP_072281964.1, WP_072281965.1, WP_072281966.1